Isoleucine, leucine, valine biosynthesis in Catalinimonas niigatensis NBRC 109829

Genome GCF_030506285.1 (Bacteroidota); 10 of 11 orthologous groups present.

- IlvA, Threonine deaminase (COG1171; EC 4.3.1.19): PZB72_RS01820 (WP_302253645.1, 423 aa), PZB72_RS13035 (WP_302256531.1, 315 aa)
- IlvB, Acetolactate synthase large subunit (COG0028; EC 2.2.1.6): PZB72_RS01805 (WP_302253642.1, 587 aa), PZB72_RS04880 (WP_302254352.1, 596 aa)
- IlvH, Acetolactate synthase small subunit (COG0440; EC 2.2.1.6): PZB72_RS01810 (WP_302253643.1, 193 aa)
- IlvC, Ketol-acid reductoisomerase (COG0059; EC 1.1.1.86): PZB72_RS01815 (WP_302253644.1, 347 aa)
- IlvD, Dihydroxyacid dehydratase (COG0129; EC 4.2.1.9): PZB72_RS01800 (WP_302253641.1, 560 aa), PZB72_RS04800 (WP_302254326.1, 574 aa)
- LeuA, Isopropylmalate synthase (COG0119; EC 2.3.3.13): PZB72_RS01775 (WP_302253636.1, 386 aa), PZB72_RS03265 (WP_302253928.1, 285 aa)
- LeuC, 3-isopropylmalate dehydratase large subunit (COG0065; EC 4.2.1.33): PZB72_RS01780 (WP_302253637.1, 473 aa)
- LeuD, 3-isopropylmalate dehydratase small subunit (COG0066; EC 4.2.1.33): PZB72_RS01790 (WP_302253639.1, 196 aa)
- IlvE, Branched-chain amino acid aminotransferase (COG0115; EC 2.6.1.42): PZB72_RS00675 (WP_302253426.1, 354 aa), PZB72_RS18350 (WP_302249601.1, 196 aa), PZB72_RS20800 (WP_302250312.1, 301 aa)
- AspB, Alanine aminotransferase (COG0436; EC 2.6.1.2): PZB72_RS07425 (WP_302255072.1, 435 aa), PZB72_RS14855 (WP_302248806.1, 398 aa), PZB72_RS15420 (WP_302248969.1, 387 aa), PZB72_RS22035 (WP_302250740.1, 386 aa)
Not found in this genome: TyrB (COG1448)
